Organism: Solemya pervernicosa gill symbiont. Proteins placed by automatic annotation (unreviewed entries).

Sub-pathway: glycine from L-threonine
Step 1 of 2: L-threonine 3-dehydrogenase (EC 1.1.1.103). Genes: tdh (BOW53_12500, A0A1T2L285)
  L-threonine + NAD(+) = (2S)-2-amino-3-oxobutanoate + NADH + H(+) [RHEA:13161]
Step 2 of 2: glycine C-acetyltransferase (EC 2.3.1.29). Genes: kbl (BOW53_12505, A0A1T2L2E2)
  glycine + acetyl-CoA = (2S)-2-amino-3-oxobutanoate + CoA [RHEA:20736]

Pathway: L-threonine degradation via oxydo-reductase pathway (amino-acid degradation) in Solemya pervernicosa gill symbiont.
